Flp/Tad pili in Peptoclostridium acidaminophilum DSM 3953

Genome GCF_000597865.1 (Clostridia); 8 of 12 orthologous groups present.

- CpaA, Flp/Tad pilus assembly peptidase CpaA/TadV (COG4960): EAL2_RS14750 (WP_025435343.1, 1616 aa)
- CpaB, Flp/Tad pilus assembly protein CpaB/RcpC (COG3745): EAL2_RS08225 (WP_025435925.1, 236 aa)
- CpaE, Flp/Tad pilus assembly ATPase CpaE/TadZ, contains N-terminal REC/TadZ_N domain (COG4963): EAL2_RS08220 (WP_025435924.1, 395 aa)
- CpaF, Flp/Tad pilus assembly ATPase CpaF/TadA (COG4962): EAL2_RS08215 (WP_025435923.1, 441 aa)
- Flp, Flp/Tad pilus pilin protein Flp (COG3847): EAL2_RS08240 (WP_025435928.1, 63 aa)
- TadB, Flp/Tad pilus assembly platform protein TadB (COG4965): EAL2_RS08210 (WP_025435922.1, 326 aa)
- TadC, Flp/Tad pilus assembly platform protein TadC (COG2064): EAL2_RS08205 (WP_025435921.1, 305 aa)
- TadD, Flp/Tad pilus assembly pilotin TadD, contains TPR repeats (COG5010): EAL2_RS04595 (WP_025435233.1, 379 aa)
Not found in this genome: CpaC (COG4964), RcpB (COG6008), TadE (COG4961), TadF (COG6007)
